Methylamine degradation in Emcibacter nanhaiensis

Class: One-carbon metabolism. Proteins placed by automatic annotation (unreviewed entries).

Sub-pathway: formaldehyde from methylamine
Step 1 of 1: methylamine dehydrogenase (amicyanin) (EC 1.4.9.1). Genes: FIV46_12900 (A0A501PGP3)
  2 oxidized [amicyanin] + methylamine + H2O = 2 reduced [amicyanin] + formaldehyde + NH4(+) + 2 H(+) [RHEA:30207]

Not placed at a step:
Other members. Genes: FIV46_12890 (A0A501PGI3)
